menaquinol-4 biosynthesis I in Minicystis rosea
Subsystem of Minicystis-rosea (paromita98/RECONSTRUCTION-OF-GENOME-SCALE-METABOLIC-MODEL), a genome-scale metabolic model of Minicystis rosea. It holds 3 reactions.

1. rxn04674 (rxn04674_c0), EC 2.1.1.163
   S-Adenosyl-L-methionine + Demethylphylloquinone → H+ + S-Adenosyl-homocysteine + Vitamin K1  (cytosol)

2. S-adenosylmethione:2-demthylmenaquinole methyltransferase (menaquinone 8) (rxn08130_c0), EC 2.1.1.163
   S-Adenosyl-L-methionine + 2-Demethylmenaquinol 8 → H+ + S-Adenosyl-homocysteine + Menaquinol 8  (cytosol)

3. RXN-9220 (rxn25456_c0), EC 2.1.1.163
   S-Adenosyl-L-methionine + 2-[(2E,6E,10E,14E,18E)-3,7,11,15,19,23-hexamethyltetracosa-2,6,10,14,18,22-hexaen-1-yl]naphthalene-1,4-diol → H+ + S-Adenosyl-homocysteine + Menaquinol6  (cytosol)